Organism: Zea mays
Source: MapMan bin assignment (MapMan store resource 537)

Genes assigned to this bin (1):
- LOC100384210 (uncharacterized LOC100384210)

MapMan bin: Protein modification > glycosylation > O-linked glycosylation > serine/threonine O-linked glycosylation > serine alpha-1,3-galactosyltransferase (SGT1)
Identifier: 18.1.2.2.4
Parent bin: Protein modification > glycosylation > O-linked glycosylation > serine/threonine O-linked glycosylation
